Pentose phosphate pathway in Nocardia brevicatena NBRC 12119
Subsystem of EMBL GEMs Nocardia brevicatena NBRC 12119, a genome-scale metabolic model of Nocardia brevicatena NBRC 12119. It holds 9 reactions and 11 genes.
The model file names no subsystems; reactions are grouped by the subsystem or pathway that their identifiers have in BiGG, VMH, KEGG or MetaCyc, so a group may be only a fragment of its pathway.

- NADP+ + Beta D glucose 6 phosphate → 6-phospho-D-glucono-1,5-lactone + H+ + NADPH in the cytosol. Beta-D-Glucose-6-phosphate NADP+ 1-oxoreductase (EC 1.1.1.49), encoded by WP_040833046.1.
- D-Glucose 6-phosphate + NADP+ ⇌ 6-phospho-D-glucono-1,5-lactone + H+ + NADPH in the cytosol. Glucose 6-phosphate dehydrogenase (EC 1.1.1.49), encoded by WP_040833046.1 or WP_086008998.1.
- 6-phospho-D-glucono-1,5-lactone + H2O → 6-Phospho-D-gluconate + H+ in the cytosol. 6-phosphogluconolactonase (EC 3.1.1.31), encoded by WP_040836313.1.
- 6-Phospho-D-gluconate + NADP+ → CO2 + NADPH + D-Ribulose 5-phosphate in the cytosol. Phosphogluconate dehydrogenase (EC 1.1.1.44), encoded by WP_040833374.1 or WP_040836077.1 or WP_040838860.1.
- D-Ribulose 5-phosphate ⇌ D-Xylulose 5-phosphate in the cytosol. Ribulose 5-phosphate 3-epimerase (EC 5.1.3.1), encoded by WP_040836328.1.
- Alpha-D-Ribose 5-phosphate + D-Xylulose 5-phosphate ⇌ Glyceraldehyde 3-phosphate + Sedoheptulose 7-phosphate in the cytosol. Transketolase (EC 2.2.1.1), encoded by WP_040836406.1.
- Glyceraldehyde 3-phosphate + Sedoheptulose 7-phosphate ⇌ D-Erythrose 4-phosphate + D-Fructose 6-phosphate in the cytosol. Transaldolase (EC 2.2.1.2), encoded by WP_040836310.1.
- D-Erythrose 4-phosphate + D-Xylulose 5-phosphate ⇌ D-Fructose 6-phosphate + Glyceraldehyde 3-phosphate in the cytosol. Transketolase (EC 2.2.1.1), encoded by WP_040836406.1.
- Alpha-D-Ribose 5-phosphate ⇌ D-Ribulose 5-phosphate in the cytosol. Ribose-5-phosphate isomerase (EC 5.3.1.6), encoded by WP_040834056.1 or WP_083865582.1.